L-proline biosynthesis in Galbibacter orientalis DSM 19592

Class: Amino-acid biosynthesis. Proteins placed by automatic annotation (unreviewed entries).

Sub-pathway: L-glutamate 5-semialdehyde from L-glutamate
Step 1 of 2: glutamate 5-kinase (EC 2.7.2.11). Genes: proB (JoomaDRAFT_3699, I3CAJ1), proB (JoomaDRAFT_3700, I3CAJ2)
  L-glutamate + ATP = L-glutamyl 5-phosphate + ADP [RHEA:14877]
Step 2 of 2: glutamate-5-semialdehyde dehydrogenase (EC 1.2.1.41). Genes: proA (JoomaDRAFT_3698, I3CAJ0)
  L-glutamate 5-semialdehyde + phosphate + NADP(+) = L-glutamyl 5-phosphate + NADPH + H(+) [RHEA:19541]

Sub-pathway: L-proline from L-glutamate 5-semialdehyde
Step 1 of 1: pyrroline-5-carboxylate reductase (EC 1.5.1.2). Genes: proC (JoomaDRAFT_3696, I3CAI8)
  L-proline + NAD(+) = (S)-1-pyrroline-5-carboxylate + NADH + 2 H(+) [RHEA:14105]
  L-proline + NADP(+) = (S)-1-pyrroline-5-carboxylate + NADPH + 2 H(+) [RHEA:14109]

Not placed at a step:
Other members. Genes: JoomaDRAFT_3214 (I3C967)
